A KEGG organism pathway
Organism: Paracoccus denitrificans (Prokaryotes > Bacteria > Alphaproteobacteria > Paracoccus)
The steps and any description are KEGG's general ones. This genome's genes are matched to them by orthology.

[Genes]
  Pden_2047: arginase [K01476; EC 3.5.3.1]
  Pden_1162: Arginase/agmatinase/formiminoglutamase [K01476; EC 3.5.3.1]
  Pden_2321: Orn/DAP/Arg decarboxylase 2 [K01581; EC 4.1.1.17]
  Pden_2305: ubiquinol-cytochrome c reductase, iron-sulfur subunit [K00411; EC 7.1.1.8]

This pathway is Efferocytosis - Paracoccus denitrificans.
KEGG pathway pde04148
Class: Cellular Processes > Transport and catabolism
